One subsystem of AGORA2 Clostridium phoceensis DSM 100334, a genome-scale metabolic model of Clostridium phoceensis DSM 100334, version 2.01: 4 reactions and 3 genes.

1. GTP diphosphokinase, EC 2.7.6.5
   ATP + GTP -> AMP + Guanosine 3-diphosphate 5-triphosphate + H+  (cytosol)
   Genes: BN1969_RS00545
   MetaNetX MNXR69192

2. 5-Nucleotidase (dTMP), EC 3.1.3.35, 3.1.3.5, 3.1.3.89
   H2O + NMN -> phosphate + N-Ribosylnicotinamide  (cytosol)
   Genes: BN1969_RS03495
   MetaNetX MNXR15016

3. Riboflavin Kinase, EC 2.7.1.26
   ATP + Riboflavin -> ADP + FMN + H+  (cytosol)
   Genes: BN1969_RS07340
   KEGG R00549; MetaNetX MNXR103429

4. FMN Adenylyltransferase, EC 2.7.7.2
   ATP + FMN + H+ -> FAD + Diphosphate  (cytosol)
   Genes: BN1969_RS07340
   Rhea 17240; KEGG R00161; MetaNetX MNXR95501

Subsystem: Vitamin B2 metabolism